XMP biosynthesis via de novo pathway in Aspergillus tamarii

Class: Purine metabolism. Proteins placed by automatic annotation (unreviewed entries).

Sub-pathway: XMP from IMP
Step 1 of 1: IMP dehydrogenase (EC 1.1.1.205). Genes: BDV40DRAFT_273057 (A0A5N6ULK1)
  IMP + NAD(+) + H2O = XMP + NADH + H(+) [RHEA:11708]
